MapMan bin: RNA processing > pre-mRNA splicing > U1/U2/U4/U5-associated Sm accessory ribonucleoprotein complex > component Sm-D1
Species: Avicennia marina
Database: MapMan bin assignment (PLAZA 5.0)
Identifier: 16.2.2.2
Parent bin: RNA processing > pre-mRNA splicing > U1/U2/U4/U5-associated Sm accessory ribonucleoprotein complex

Genes assigned to this bin (2):
- MSTRG.17439
- MSTRG.7032
